MapMan bin: Cellular respiration > tricarboxylic acid cycle > isocitrate dehydrogenase heterodimer > catalytic component
Species: Chenopodium quinoa
Database: MapMan bin assignment (PLAZA 5.0)
Identifier: 2.3.3.1
Parent bin: Cellular respiration > tricarboxylic acid cycle > isocitrate dehydrogenase heterodimer

Genes assigned to this bin (2):
- LOC110697688 (isocitrate dehydrogenase [NAD] catalytic subunit 5, mitochondrial-like)
- LOC110724961 (isocitrate dehydrogenase [NAD] catalytic subunit 5, mitochondrial-like)
